Organism: Fusobacterium ulcerans 12-1B. Proteins placed by automatic annotation (unreviewed entries).

Sub-pathway: chorismate from D-erythrose 4-phosphate and phosphoenolpyruvate
Step 3 of 7: 3-dehydroquinate dehydratase (EC 4.2.1.10). Genes: aroQ (HMPREF0402_01513, H1PSX0)
  3-dehydroquinate = 3-dehydroshikimate + H2O [RHEA:21096]
Step 4 of 7: shikimate dehydrogenase (NADP(+)) (EC 1.1.1.25). Genes: aroE (HMPREF0402_01514, H1PSX1)
  shikimate + NADP(+) = 3-dehydroshikimate + NADPH + H(+) [RHEA:17737]
Step 5 of 7: shikimate kinase (EC 2.7.1.71). Genes: aroK (HMPREF0402_01328, H1PSD5)
  shikimate + ATP = 3-phosphoshikimate + ADP + H(+) [RHEA:13121]
Step 6 of 7: 3-phosphoshikimate 1-carboxyvinyltransferase (EC 2.5.1.19). Genes: aroA (HMPREF0402_02857, H1PWR4)
  3-phosphoshikimate + phosphoenolpyruvate = 5-O-(1-carboxyvinyl)-3-phosphoshikimate + phosphate [RHEA:21256]
Step 7 of 7: chorismate synthase (EC 4.2.3.5). Genes: aroC (HMPREF0402_02859, H1PWR6)
  5-O-(1-carboxyvinyl)-3-phosphoshikimate = chorismate + phosphate [RHEA:21020]

Pathway: chorismate biosynthesis (metabolic intermediate biosynthesis) in Fusobacterium ulcerans 12-1B.
